Lipid metabolism > glycerolipid biosynthesis > phosphatidylethanolamine > mitochondrial phosphatidylserine decarboxylation pathway > membrane juxtaposition-dependent route > MICOS complex > component DGS1
Tripterygium wilfordii, MapMan bin assignment (PLAZA 5.0)

Identifier: 5.2.4.3.2.1.3
Parent bin: Lipid metabolism > glycerolipid biosynthesis > phosphatidylethanolamine > mitochondrial phosphatidylserine decarboxylation pathway > membrane juxtaposition-dependent route > MICOS complex

Genes assigned to this bin (1):
- TWI79G0414
